Organism: Cairina moschata. Proteins placed by automatic annotation (unreviewed entries).

Member: thymidylate synthase (EC 2.1.1.45). Genes: ENSCMMG00000015965.1 (A0A8C3CWC3)
  dUMP + (6R)-5,10-methylene-5,6,7,8-tetrahydrofolate = 7,8-dihydrofolate + dTMP [RHEA:12104]

Pathway: dTTP biosynthesis (pyrimidine metabolism) in Cairina moschata.
